Organism: Vallitalea guaymasensis. Proteins placed by automatic annotation (unreviewed entries).

Member: beta-ketoacyl-[acyl-carrier-protein] synthase III (EC 2.3.1.180); branched-chain beta-ketoacyl-[acyl-carrier-protein] synthase (EC 2.3.1.300). Genes: fabH (HYG85_11090, A0A8J8MAT4)
  malonyl-[ACP] + acetyl-CoA + H(+) = 3-oxobutanoyl-[ACP] + CO2 + CoA [RHEA:12080]
  2-methylpropanoyl-CoA + malonyl-[ACP] + H(+) = 4-methyl-3-oxopentanoyl-[ACP] + CO2 + CoA [RHEA:42268]
  3-methylbutanoyl-CoA + malonyl-[ACP] + H(+) = 5-methyl-3-oxohexanoyl-[ACP] + CO2 + CoA [RHEA:42272]
  (2S)-2-methylbutanoyl-CoA + malonyl-[ACP] + H(+) = (4S)-4-methyl-3-oxohexanoyl-[ACP] + CO2 + CoA [RHEA:42276]
Member: 3-oxoacyl-[acyl-carrier-protein] reductase (EC 1.1.1.100). Genes: fabG (HYG85_20835, A0A8J8ME41), fabG (HYG85_11110, A0A8J8SC73)
  a (3R)-hydroxyacyl-[ACP] + NADP(+) = a 3-oxoacyl-[ACP] + NADPH + H(+) [RHEA:17397]
Member: beta-ketoacyl-[acyl-carrier-protein] synthase I (EC 2.3.1.41); beta-ketoacyl-[acyl-carrier-protein] synthase II (EC 2.3.1.179). Genes: fabF (HYG85_11115, A0A8J8SC46)
  a fatty acyl-[ACP] + malonyl-[ACP] + H(+) = a 3-oxoacyl-[ACP] + holo-[ACP] + CO2 [RHEA:22836]
  (9Z)-hexadecenoyl-[ACP] + malonyl-[ACP] + H(+) = 3-oxo-(11Z)-octadecenoyl-[ACP] + holo-[ACP] + CO2 [RHEA:55040]
Other members. Genes: HYG85_05835 (A0A8J8M9A1), acpP (HYG85_11095, A0A8J8MB34), acpP (HYG85_00130, A0A8J8SA91), accB (HYG85_11120, A0A8J8SC88)

Pathway: fatty acid biosynthesis (lipid metabolism) in Vallitalea guaymasensis.
